Regulon: LOC103320349 targets
Species: Prunus mume
Database: PlantRegMap
Method: promoter scan with the factor's binding motif, no further support

Genes with the motif in their promoter (336):
LOC103318539, LOC103318655, LOC103318857, LOC103319006, LOC103319007, LOC103319028, LOC103319197, LOC103319319, LOC103319367, LOC103319413, LOC103319531, LOC103319758, LOC103319971, LOC103319987, LOC103320002, LOC103320011, LOC103320130, LOC103320457, LOC103320520, LOC103320600, LOC103320648, LOC103320737, LOC103320749, LOC103320823, LOC103320855,
LOC103321002, LOC103321043, LOC103321044, LOC103321197, LOC103321200, LOC103321370, LOC103321372, LOC103321438, LOC103321485, LOC103321501, LOC103321516, LOC103321540, LOC103321743, LOC103321774, LOC103321833, LOC103321903, LOC103321920, LOC103321923, LOC103321966, LOC103321973, LOC103321984, LOC103322067, LOC103322159, LOC103322238, LOC103322240,
LOC103322251, LOC103322257, LOC103322299, LOC103322362, LOC103322372, LOC103322399, LOC103322503, LOC103322526, LOC103322727, LOC103322815, LOC103323036, LOC103323090, LOC103323101, LOC103323172, LOC103323203, LOC103323239, LOC103323270, LOC103323459, LOC103323503, LOC103323524, LOC103323764, LOC103323786, LOC103323801, LOC103323835, LOC103323900,
LOC103323964, LOC103323991, LOC103324110, LOC103324144, LOC103324156, LOC103324184, LOC103324219, LOC103324299, LOC103324347, LOC103324348, LOC103324439, LOC103324740, LOC103324839, LOC103324970, LOC103324984, LOC103325116, LOC103325125, LOC103325126, LOC103325265, LOC103325367, LOC103325418, LOC103325551, LOC103325621, LOC103325846, LOC103325900,
LOC103326227, LOC103326455, LOC103326573, LOC103326660, LOC103326726, LOC103326777, LOC103327054, LOC103327083, LOC103327281, LOC103327467, LOC103327612, LOC103327633, LOC103327882, LOC103327972, LOC103328110, LOC103328202, LOC103328331, LOC103328416, LOC103328441, LOC103328467, LOC103328611, LOC103328652, LOC103328858, LOC103328876, LOC103328985,
LOC103329212, LOC103329254, LOC103329266, LOC103329269, LOC103329426, LOC103329435, LOC103329458, LOC103329514, LOC103329529, LOC103329539, LOC103329555, LOC103329579, LOC103329581, LOC103329592, LOC103329789, LOC103329837, LOC103329849, LOC103329969, LOC103330108, LOC103330125, LOC103330310, LOC103330569, LOC103330599, LOC103330604, LOC103330730,
LOC103330740, LOC103330935, LOC103330937, LOC103331057, LOC103331232, LOC103331246, LOC103331285, LOC103331396, LOC103331541, LOC103331778, LOC103331781, LOC103331832, LOC103331858, LOC103331874, LOC103331900, LOC103331936, LOC103331947, LOC103331948, LOC103331961, LOC103331962, LOC103332206, LOC103332373, LOC103332382, LOC103332391, LOC103332395,
LOC103332397, LOC103332441, LOC103332517, LOC103332577, LOC103332615, LOC103332769, LOC103332949, LOC103333114, LOC103333155, LOC103333248, LOC103333266, LOC103333272, LOC103333608, LOC103333719, LOC103333721, LOC103333995, LOC103334302, LOC103334398, LOC103334576, LOC103334657, LOC103334758, LOC103334834, LOC103334926, LOC103335138, LOC103335341,
LOC103335692, LOC103335834, LOC103335861, LOC103335864, LOC103335899, LOC103335961, LOC103335973, LOC103335984, LOC103336012, LOC103336051, LOC103336076, LOC103336078, LOC103336266, LOC103336269, LOC103336436, LOC103336444, LOC103336445, LOC103336677, LOC103336746, LOC103336774, LOC103336824, LOC103336834, LOC103336989, LOC103337175, LOC103337218,
LOC103337546, LOC103337553, LOC103337761, LOC103337774, LOC103338023, LOC103338094, LOC103338120, LOC103338130, LOC103338155, LOC103338165, LOC103338174, LOC103338236, LOC103338272, LOC103338364, LOC103338366, LOC103338499, LOC103338540, LOC103338542, LOC103338729, LOC103338757, LOC103338922, LOC103338998, LOC103339381, LOC103339453, LOC103339682,
LOC103339683, LOC103339827, LOC103339868, LOC103339894, LOC103339923, LOC103340043, LOC103340074, LOC103340083, LOC103340119, LOC103340147, LOC103340437, LOC103340551, LOC103340584, LOC103340618, LOC103340772, LOC103340805, LOC103340830, LOC103340860, LOC103341015, LOC103341016, LOC103341104, LOC103341232, LOC103341550, LOC103341587, LOC103341616,
LOC103341660, LOC103341692, LOC103342022, LOC103342124, LOC103342174, LOC103342252, LOC103342275, LOC103342418, LOC103342439, LOC103342607, LOC103342694, LOC103342788, LOC103342794, LOC103342865, LOC103342976, LOC103342998, LOC103343003, LOC103343064, LOC103343092, LOC103343131, LOC103343212, LOC103343243, LOC103343367, LOC103343390, LOC103343652,
LOC103343736, LOC103343872, LOC103344005, LOC103344009, LOC103344142, LOC103344158, LOC103344160, LOC103344286, LOC103344295, LOC103344375, LOC103344379, LOC103344509, LOC103344531, LOC103344603, LOC103344715, LOC103344716, LOC107880137, LOC107880140, LOC107880336, LOC107880729, LOC107880906, LOC107880938, LOC107881008, LOC107881098, LOC107881138,
LOC107881237, LOC107881255, LOC107881345, LOC107881410, LOC107881453, LOC107881582, LOC107881837, LOC107881914, LOC107881949, TRNAG-UCC, TRNAW-CCA
